Glycerophospholipid metabolism in Anaerococcus prevotii DSM 20548

Class: Membrane lipid metabolism. Proteins placed by automatic annotation (unreviewed entries).

Member: glycerol-3-phosphate dehydrogenase [NAD(P)(+)] (EC 1.1.1.94); glycerol-3-phosphate dehydrogenase (NAD(+)) (EC 1.1.1.8). Genes: gpsA (Apre_0918, C7RHI5)
  sn-glycerol 3-phosphate + NAD(+) = dihydroxyacetone phosphate + NADH + H(+) [RHEA:11092]
  sn-glycerol 3-phosphate + NADP(+) = dihydroxyacetone phosphate + NADPH + H(+) [RHEA:11096]
